Organism: Seonamhaeicola sediminis. Proteins placed by automatic annotation (unreviewed entries).

Sub-pathway: (R,R)-butane-2,3-diol from pyruvate
Step 2 of 3: acetolactate decarboxylase (EC 4.1.1.5). Genes: budA (E1J38_008100, A0A562YDV7)
  (2S)-2-acetolactate + H(+) = (R)-acetoin + CO2 [RHEA:21580]

Pathway: (R,R)-butane-2,3-diol biosynthesis (polyol metabolism) in Seonamhaeicola sediminis.
